Organism: Oryza sativa Japonica Group
Source: PlantRegMap
Method: promoter motif matches that lie in conserved elements or pass the FunTFBS conservation filter

Targets with a functional binding site (FunTFBS) (24):
LOC_Os01g45600 LOC_Os02g05350 LOC_Os01g22380 LOC_Os03g49840 LOC_Os01g07940 LOC_Os09g36160 LOC_Os05g28980 LOC_Os08g01450 LOC_Os01g57690 LOC_Os03g51620 LOC_Os08g43450 LOC_Os09g23140 LOC_Os01g48610 LOC_Os04g44760 LOC_Os06g16740 LOC_Os12g42830 LOC_Os03g19560 LOC_Os02g34430 LOC_Os06g43770 LOC_Os09g30250 LOC_Os09g34200 LOC_Os04g58870 LOC_Os03g47860 LOC_Os10g28680

Targets with a motif in a conserved element (134):
LOC_Os10g27110, LOC_Os07g34360, LOC_Os09g21440, LOC_Os11g46980, LOC_Os08g17390, LOC_Os06g09450, LOC_Os07g02850, LOC_Os08g09280, LOC_Os04g46100, LOC_Os04g38560, LOC_Os12g24084, LOC_Os06g45220, LOC_Os08g02970, LOC_Os01g54450, LOC_Os10g07410, LOC_Os08g26190, LOC_Os11g05640, LOC_Os08g43240, LOC_Os02g45540, LOC_Os01g21760, LOC_Os03g33060, LOC_Os06g50715, LOC_Os07g41310, LOC_Os05g40130, LOC_Os07g01440,
LOC_Os10g34694, LOC_Os06g35520, LOC_Os02g17900, LOC_Os01g02139, LOC_Os01g69830, LOC_Os03g38870, LOC_Os12g37860, LOC_Os06g11010, LOC_Os04g55510, LOC_Os09g15480, LOC_Os07g01110, LOC_Os02g47920, LOC_Os08g06885, LOC_Os08g23870, LOC_Os02g21925, LOC_Os03g06020, LOC_Os03g55850, LOC_Os08g07700, LOC_Os11g35620, LOC_Os10g39170, LOC_Os01g01770, LOC_Os01g22560, LOC_Os03g02910, LOC_Os09g32992, LOC_Os02g49790,
LOC_Os04g01354, LOC_Os11g20320, LOC_Os05g04820, LOC_Os03g55350, LOC_Os12g25409, LOC_Os11g39920, LOC_Os11g32770, LOC_Os07g48150, LOC_Os08g25830, LOC_Os03g51970, LOC_Os07g26520, LOC_Os09g28200, LOC_Os01g57230, LOC_Os01g71200, LOC_Os11g48050, LOC_Os12g17650, LOC_Os04g48280, LOC_Os08g15020, LOC_Os03g25550, LOC_Os09g35860, LOC_Os03g17040, LOC_Os02g42440, LOC_Os01g03950, LOC_Os01g39710, LOC_Os04g46740,
LOC_Os10g26600, LOC_Os06g22700, LOC_Os08g25300, LOC_Os01g08460, LOC_Os08g14090, LOC_Os03g06080, LOC_Os02g53220, LOC_Os01g12090, LOC_Os02g57520, LOC_Os01g25740, LOC_Os04g45950, LOC_Os06g48355, LOC_Os05g51570, LOC_Os11g48030, LOC_Os02g34120, LOC_Os09g20400, LOC_Os05g17990, LOC_Os07g08870, LOC_Os11g10130, LOC_Os02g03660, LOC_Os06g41190, LOC_Os01g25030, LOC_Os03g61530, LOC_Os01g11210, LOC_Os02g15850,
LOC_Os06g23360, LOC_Os08g03610, LOC_Os10g36690, LOC_Os02g12790, LOC_Os11g08918, LOC_Os08g43800, LOC_Os03g57430, LOC_Os04g26190, LOC_Os01g08160, LOC_Os03g12660, LOC_Os06g41020, LOC_Os01g45200, LOC_Os01g27500, LOC_Os01g08800, LOC_Os01g63580, LOC_Os03g55590, LOC_Os01g70340, LOC_Os08g13980, LOC_Os05g43180, LOC_Os01g64590, LOC_Os02g58720, LOC_Os03g24310, LOC_Os01g24080, LOC_Os01g51260, LOC_Os01g67880,
LOC_Os04g35660, LOC_Os06g44240, LOC_Os03g16960, LOC_Os09g02340, LOC_Os05g25560, LOC_Os04g07590, LOC_Os09g20420, LOC_Os09g25850, LOC_Os01g69070

Regulon: LOC_Os01g68370 targets
Family: B3
